Organism: Cucumis sativus
Source: MapMan bin assignment (MapMan store resource 536)

Genes assigned to this bin (1):
- csav3_7g029940

MapMan bin: Cell division > DNA replication > preinitiation > MCM replicative DNA helicase complex > component MCM7
Identifier: 13.1.1.2.6
Parent bin: Cell division > DNA replication > preinitiation > MCM replicative DNA helicase complex
